Organism: Triticum dicoccoides
Source: MapMan bin assignment (PLAZA 5.0)

Receptor protein (2):
TRIDC4AG006480, LOC119291313

Transducer (2):
- TRIDC7AG012870
- TRIDC7BG001090

Modulator (5):
LOC119286161, LOC119301020, LOC119355122, LOC119364244, TRIDC4BG021130

Transducer (2):
TRIDC7AG056670, TRIDC7BG049210

MapMan bin: Phytohormone action > strigolactone > perception and signal transduction
Identifier: 11.9.2
Parent bin: Phytohormone action > strigolactone
Child terms with annotated genes: Phytohormone action > strigolactone > perception and signal transduction > receptor protein (D14) (2); Phytohormone action > strigolactone > perception and signal transduction > signal transducer (MAX2) (2); Phytohormone action > strigolactone > perception and signal transduction > signal modulator (SMXL) (5); Phytohormone action > strigolactone > perception and signal transduction > signal transducer (KUF1) (2)
